Organism: Lonicera japonica
Source: MapMan bin assignment (PLAZA 5.0)

Genes assigned to this bin (1):
- Lj2C633G4

MapMan bin: Protein translocation > endoplasmic reticulum > co-translational insertion system > SRP (signal recognition particle) complex > component SRP72
Identifier: 23.3.1.1.2
Parent bin: Protein translocation > endoplasmic reticulum > co-translational insertion system > SRP (signal recognition particle) complex
